XMP biosynthesis via de novo pathway in Delftia acidovorans SPH-1

Class: Purine metabolism. Proteins placed by automatic annotation (unreviewed entries).

Sub-pathway: XMP from IMP
Step 1 of 1: IMP dehydrogenase (EC 1.1.1.205). Genes: guaB (Daci_3008, A9C210)
  IMP + NAD(+) + H2O = XMP + NADH + H(+) [RHEA:11708]
